Organism: Pleionea HL-JVS1, genome GCF_031198435.1 (Gammaproteobacteria); 2 of 2 orthologous groups of one pathway present.

- AdhE, Succinate-semialdehyde dehydrogenase (COG1012; EC 1.2.1.16): Q9312_RS03710 (WP_309203213.1, 507 aa), Q9312_RS09560 (WP_309204389.1, 482 aa), Q9312_RS13040 (WP_309201296.1, 478 aa), Q9312_RS13670 (WP_309201420.1, 486 aa)
  (1) succinate semialdehyde + NADP(+) + H2O = succinate + NADPH + 2 H(+). (2) succinate semialdehyde + NAD(+) + H2O = succinate + NADH + 2 H(+)
- PutA, Proline dehydrogenase (COG0506; EC 1.5.5.2): Q9312_RS16225 (WP_309201914.1, 1265 aa)
  L-proline + a quinone = (S)-1-pyrroline-5-carboxylate + a quinol + H(+)

Pathway or system: Proline degradation.
